cerebrooculofacioskeletal syndrome 2
Mus musculus, Rat Genome Database disease ontology annotations

A cerebrooculofacioskeletal syndrome that has material basis in compound heterozygous mutation in the DNA repair gene XPD (ERCC2) on chromosome 19q13.

Identifier: DOID:0080912
Synonyms: COFS2
Parent terms: is a cerebrooculofacioskeletal syndrome; is a arthrogryposis multiplex congenita; is a intellectual disability; is a cataract; is a Craniofacial Abnormalities
Evidence codes: ISO sequence orthology

Genes annotated directly (1):
- Ercc2 (excision repair cross-complementing rodent repair deficiency, complementation group 2): ISO from CTD; ISO from OMIM; ISO from ClinVar PMID:10447254; 1 more
